Organism: Torulaspora globosa. Proteins placed by automatic annotation (unreviewed entries).

Sub-pathway: 2-hydroxy-3-oxobutyl phosphate from D-ribulose 5-phosphate
Step 1 of 1: 3,4-dihydroxy-2-butanone-4-phosphate synthase (EC 4.1.99.12). Genes: HG536_0G01970 (A0A7G3ZLF2), HG537_0D02570 (A0A7H9HT14)
  D-ribulose 5-phosphate = (2S)-2-hydroxy-3-oxobutyl phosphate + formate + H(+) [RHEA:18457]

Sub-pathway: riboflavin from 2-hydroxy-3-oxobutyl phosphate and 5-amino-6-(D-ribitylamino)uracil
Step 1 of 2: 6,7-dimethyl-8-ribityllumazine synthase (EC 2.5.1.78). Genes: HG536_0E00270 (A0A7G3ZHY1), HG537_0E00280 (A0A7H9HW33)
  (2S)-2-hydroxy-3-oxobutyl phosphate + 5-amino-6-(D-ribitylamino)uracil = 6,7-dimethyl-8-(1-D-ribityl)lumazine + phosphate + 2 H2O + H(+) [RHEA:26152]

Not placed at a step:
Member: 2,5-diamino-6-(ribosylamino)-4(3H)-pyrimidinone 5'-phosphate reductase (EC 1.1.1.302). Genes: HG536_0G02150 (A0A7G3ZLH0), HG537_0D02750 (A0A7H9HR97)
  2,5-diamino-6-(1-D-ribitylamino)pyrimidin-4(3H)-one 5'-phosphate + NAD(+) = 2,5-diamino-6-(1-D-ribosylamino)pyrimidin-4(3H)-one 5'-phosphate + NADH + H(+) [RHEA:27274]
  2,5-diamino-6-(1-D-ribitylamino)pyrimidin-4(3H)-one 5'-phosphate + NADP(+) = 2,5-diamino-6-(1-D-ribosylamino)pyrimidin-4(3H)-one 5'-phosphate + NADPH + H(+) [RHEA:27278]

Pathway: riboflavin biosynthesis (cofactor biosynthesis) in Torulaspora globosa.
